One subsystem of EMBL GEMs Tropicibacter naphthalenivorans DSM 19561, a genome-scale metabolic model of Tropicibacter naphthalenivorans DSM 19561: 3 reactions and 2 genes.
The model file names no subsystems; reactions are grouped by the subsystem or pathway that their identifiers have in BiGG, VMH, KEGG or MetaCyc, so a group may be only a fragment of its pathway.

1. Dihydropyrimidinase (5,6-dihydrouracil), EC 3.5.2.2
   5,6-dihydrouracil + H2O => H+ + N-Carbamoyl-beta-alanine  (cytosol)

2. B-ureidopropionase, EC 3.5.1.6
   2 H+ + H2O + N-Carbamoyl-beta-alanine => Beta-Alanine + CO2 + Ammonium  (cytosol)
   Genes: WP_058246187.1

3. Dihydrouracil dehydrogenase (NADP), EC 1.3.1.2
   5,6-dihydrouracil + Nicotinamide adenine dinucleotide phosphate <=> H+ + Nicotinamide adenine dinucleotide phosphate - reduced + Uracil  (cytosol)
   Genes: WP_058246188.1

Genes: WP_058246188.1, WP_058246187.1

Subsystem: Pyrimidine catabolism